MapMan bin: 10 > 11 > 2 > 3 > 3
Species: Solanum tuberosum
Database: MapMan bin assignment (Mercator4 v7, UniTato)
Identifier: 10.11.2.3.3
Parent bin: Phytohormone action > signalling peptides > CRP (cysteine-rich-peptide) category > EPF/EPFL-peptide activity

Genes assigned to this bin (3):
- Soltu.DM.06G025260
- Soltu.DM.10G003470
- Soltu.DM.12G010960
